A KEGG organism pathway
Organism: Mycoplasmopsis columbinasalis (Prokaryotes > Bacteria > Mycoplasmatota > Mycoplasmopsis)
Projected from a reference pathway through KEGG orthologs, so not all of it need apply to this organism.

Genes
* NCTC10184_00450: tRNA-Met [K14230]
* NCTC10184_00451: tRNA-Met [K14230]
* dnaK (NCTC10184_00132): chaperone protein DnaK [K04043]

This pathway is Integrated stress response (ISR) signaling pathway - Mycoplasmopsis columbinasalis.
KEGG pathway mcob04156
Class: Cellular Processes > Cell growth and death
